A KEGG organism pathway
Organism: Streptomyces cyanogenus (Prokaryotes > Bacteria > Actinomycetota > Streptomyces)
Genes are placed on KEGG's reference pathway by orthology. The organism may not use every step.

## Genes
  fldA1 (S1361_33145): E-cinnamoyl-CoA:R-phenyllactate CoA transferase [K01796; EC 5.1.99.4]
  S1361_29265: Acyl-CoA oxidase [K00232; EC 1.3.3.6]
  lcfB1 (S1361_01350): Long-chain-fatty-acid--CoA ligase [K01897; EC 6.2.1.3]
  S1361_02975: Long-chain-fatty-acid--CoA ligase FadD15 [K01897; EC 6.2.1.3]
  S1361_03595: Long-chain-fatty-acid--CoA ligase FadD13 [K01897; EC 6.2.1.3]
  lcfB3 (S1361_04795): Long-chain-fatty-acid--CoA ligase [K01897; EC 6.2.1.3]
  lcfB4 (S1361_09345): Long-chain-fatty-acid--CoA ligase [K01897; EC 6.2.1.3]
  S1361_11730: Long-chain-fatty-acid--CoA ligase FadD15 [K01897; EC 6.2.1.3]
  S1361_14005: Long-chain-fatty-acid--CoA ligase FadD15 [K01897; EC 6.2.1.3]
  S1361_22825: Long-chain-fatty-acid--CoA ligase FadD15 [K01897; EC 6.2.1.3]
  S1361_32600: Long-chain-fatty-acid--CoA ligase FadD15 [K01897; EC 6.2.1.3]
  lcfB9 (S1361_33510): Long-chain-fatty-acid--CoA ligase [K01897; EC 6.2.1.3]
  nudC (S1361_25685): NADH pyrophosphatase [K03426; EC 3.6.1.22]
  S1361_36395: putative FAD-linked oxidoreductase [K00803; EC 2.5.1.26]
  S1361_33185: D-amino acid dehydrogenase small subunit [K00273; EC 1.4.3.3]
  icd (S1361_33825): Isocitrate dehydrogenase [NADP] [K00031; EC 1.1.1.42]
  yngG (S1361_15205): Hydroxymethylglutaryl-CoA lyase YngG [K01640; EC 4.1.3.4]
  bca1 (S1361_25805): Bromoperoxidase-catalase [K03781; EC 1.11.1.6]
  bca2 (S1361_31005): Bromoperoxidase-catalase [K03781; EC 1.11.1.6]
  katE (S1361_36030): Catalase HPII [K03781; EC 1.11.1.6]
  sodF1 (S1361_04270): Superoxide dismutase [Fe-Zn] 1 [K04564; EC 1.15.1.1]

Name of this pathway: Peroxisome - Streptomyces cyanogenus
KEGG pathway scyg04146
Class: Cellular Processes > Transport and catabolism
